Responses to stimuli: biotic stimuli and stresses

Organism: Jatropha curcas
Source: Plant Reactome R-JCU-9612650; GO: response to stimulus (GO:0050896)

Inferred computationally, by protein orthology, from the curated rice pathway; names of forms and residue numbers follow that pathway's proteins.

Child pathways:
- Recognition of fungal and bacterial pathogens and immunity response

Genes (sub-pathways included) (22): JcCA0043771.10, JcCA0130881.10, JcCA0265151.10, JcCA0278611.10, JcCA0286981.10, JcCA0296621.20, JcCA0304441.20, JcCA0315831.10, JcCB0065971.10, JcCB0181311.10, JcCB0188331.10, JcCB0249431.10, JcCB0305141.40, JcCB0305381.10, JcCB0336621.10, JcCB0341121.10, JcCB0379541.10, JcCB0429581.10, JcCB0470521.10, JcCB0582281.10, JcCB0740621.10, JcCB0960711.10